Protein export - Mycobacteroides saopaulense
KEGG pathway msao03060
Organism: Mycobacteroides saopaulense (Prokaryotes > Bacteria > Actinomycetota > Mycobacteroides)
Projected from a reference pathway through KEGG orthologs, so not all of it need apply to this organism.
Class: Genetic Information Processing > Folding, sorting and degradation

Genes
* MYCSP_17470: preprotein translocase subunit SecY [K03076]
* MYCSP_18025: preprotein translocase subunit SecE [K03073]
* MYCSP_12340: preprotein translocase subunit SecG [K03075]
* MYCSP_12955: preprotein translocase subunit SecD [K03072]
* MYCSP_12950: preprotein translocase subunit SecF [K03074]
* MYCSP_12960: preprotein translocase subunit YajC [K03210]
* MYCSP_22655: protein translocase component YidC [K03217]
* MYCSP_16455: preprotein translocase subunit SecA [K03070; EC 7.4.2.8]
* secA (MYCSP_10995): preprotein translocase subunit SecA [K03070; EC 7.4.2.8]
* MYCSP_14745: signal recognition particle [K03106; EC 3.6.5.4]
* MYCSP_14765: cell division protein FtsY [K03110]
* MYCSP_08700: membrane protein [K01551; EC 7.3.2.7, 7.3.-.-]
* MYCSP_09375: preprotein translocase subunit TatA [K03116]
* MYCSP_06010: preprotein translocase subunit TatB [K03117]
* MYCSP_09380: preprotein translocase subunit TatC [K03118]
* MYCSP_14680: signal peptidase I [K03100; EC 3.4.21.89]
* MYCSP_12015: lipoprotein signal peptidase [K03101; EC 3.4.23.36]
